CTP biosynthesis via de novo pathway in Halovivax ruber XH-70

Class: Pyrimidine metabolism. Proteins placed by automatic annotation (unreviewed entries).

Sub-pathway: UDP from UMP (UMPK route)
Step 1 of 1: UMP kinase (EC 2.7.4.22). Genes: pyrH (Halru_2780, L0IF25)
  UMP + ATP = UDP + ADP [RHEA:24400]

Sub-pathway: CTP from UDP
Step 2 of 2: CTP synthase (glutamine hydrolyzing) (EC 6.3.4.2). Genes: pyrG (Halru_0672, L0I9D1)
  UTP + L-glutamine + ATP + H2O = CTP + L-glutamate + ADP + phosphate + 2 H(+) [RHEA:26426]
  UTP + NH4(+) + ATP = CTP + ADP + phosphate + 2 H(+) [RHEA:16597]
  L-glutamine + H2O = L-glutamate + NH4(+) [RHEA:15889]
